# Base excision repair - Luteibacter sp. E-22
KEGG pathway luz03410
Organism: Luteibacter sp. E-22 (Prokaryotes > Bacteria > other Gammaproteobacteria > Luteibacter)
Derived from the reference map by orthology, which does not show that the pathway is active here.
Only part of this genome's gene assignments is listed here.
Class: Genetic Information Processing > Replication and repair

Genes:
polA (ACN9M2_02240): DNA polymerase I [K02335; EC 2.7.7.7]
ung (ACN9M2_01580): uracil-DNA glycosylase [K03648; EC 3.2.2.27]
